Organism: Agromyces seonyuensis. Proteins placed by automatic annotation (unreviewed entries).

Sub-pathway: (S)-dihydroorotate from bicarbonate
Step 1 of 3: carbamoyl-phosphate synthase (glutamine-hydrolyzing) (EC 6.3.5.5); glutaminase (EC 3.5.1.2). Genes: carA (GB864_00420, A0A6I4P1C9)
  hydrogencarbonate + L-glutamine + 2 ATP + H2O = carbamoyl phosphate + L-glutamate + 2 ADP + phosphate + 2 H(+) [RHEA:18633]
  L-glutamine + H2O = L-glutamate + NH4(+) [RHEA:15889]
Step 1 of 3: carbamoyl-phosphate synthase (glutamine-hydrolyzing) (EC 6.3.5.5); carbamoyl-phosphate synthase (ammonia) (EC 6.3.4.16). Genes: carB (GB864_00425, A0A6I4NRE1)
  hydrogencarbonate + L-glutamine + 2 ATP + H2O = carbamoyl phosphate + L-glutamate + 2 ADP + phosphate + 2 H(+) [RHEA:18633]
  hydrogencarbonate + NH4(+) + 2 ATP = carbamoyl phosphate + 2 ADP + phosphate + 2 H(+) [RHEA:18029]
Step 2 of 3: aspartate carbamoyltransferase (EC 2.1.3.2). Genes: pyrB (GB864_00405, A0A6I4P1M3)
  carbamoyl phosphate + L-aspartate = N-carbamoyl-L-aspartate + phosphate + H(+) [RHEA:20013]
Step 3 of 3: dihydroorotase (EC 3.5.2.3). Genes: pyrC (GB864_00410, A0A6I4NX04)
  (S)-dihydroorotate + H2O = N-carbamoyl-L-aspartate + H(+) [RHEA:24296]

Sub-pathway: orotate from (S)-dihydroorotate (quinone route)
Step 1 of 1: dihydroorotate dehydrogenase (quinone) (EC 1.3.5.2). Genes: pyrD (GB864_08935, A0A6I4NWW7)
  (S)-dihydroorotate + a quinone = orotate + a quinol [RHEA:30187]

Sub-pathway: UMP from orotate
Step 1 of 2: orotate phosphoribosyltransferase (EC 2.4.2.10). Genes: pyrE (GB864_12680, A0A6I4NYP8)
  orotidine 5'-phosphate + diphosphate = orotate + 5-phospho-alpha-D-ribose 1-diphosphate [RHEA:10380]
Step 2 of 2: orotidine-5'-phosphate decarboxylase (EC 4.1.1.23). Genes: pyrF (GB864_00430, A0A6I4NZ49)
  orotidine 5'-phosphate + H(+) = UMP + CO2 [RHEA:11596]

Pathway: UMP biosynthesis via de novo pathway (pyrimidine metabolism) in Agromyces seonyuensis.
